# Nicotinate and nicotinamide metabolism - Fervidobacterium islandicum
KEGG pathway fia00760
Organism: Fervidobacterium islandicum (Prokaryotes > Bacteria > Thermotogota > Fervidobacterium)
Projected from a reference pathway through KEGG orthologs, so not all of it need apply to this organism.
Class: Metabolism > Metabolism of cofactors and vitamins

NAD biosynthesis, aspartate => quinolinate => NAD (module M00115, complete in this genome)
Step 1: L-Aspartate => Iminoaspartate. L-Aspartate + NAD+ <=> Iminoaspartate + NADH + H+ (R07410, EC 1.4.1.21). Catalysed by aspartate dehydrogenase: nadX (NA23_08550). Alternatively: L-Aspartate + NADP+ <=> Iminoaspartate + NADPH + H+ (R07407, EC 1.4.1.21). Catalysed by aspartate dehydrogenase: nadX.
Step 2: Iminoaspartate => Quinolinate. Quinolinate + 2 H2O + Orthophosphate <=> Iminoaspartate + Glycerone phosphate (R04292, EC 2.5.1.72). Catalysed by quinolinate synthase: nadA (NA23_08545).
Step 3: Quinolinate => Nicotinate D-ribonucleotide. Nicotinate D-ribonucleotide + Diphosphate + CO2 <=> Quinolinate + 5-Phospho-alpha-D-ribose 1-diphosphate (R03348, EC 2.4.2.19). Catalysed by nicotinate-nucleotide pyrophosphorylase (carboxylating): nadC (NA23_08540).
Step 4: Nicotinate D-ribonucleotide <=> Deamino-NAD+. ATP + Nicotinate D-ribonucleotide <=> Diphosphate + Deamino-NAD+ (R03005, EC 2.7.7.18). Catalysed by nicotinate-nucleotide adenylyltransferase: nadD (NA23_00935).
Step 5: Deamino-NAD+ => NAD+. ATP + Deamino-NAD+ + Ammonia <=> AMP + Diphosphate + NAD+ (R00189, EC 6.3.1.5). Catalysed by NAD+ synthase: nadE (NA23_07615). Alternatively: ATP + Deamino-NAD+ + L-Glutamine + H2O <=> AMP + Diphosphate + NAD+ + L-Glutamate (R00257, EC 6.3.5.1). Catalysed by NAD+ synthase (glutamine-hydrolysing): NA23_02725.

Further reactions
* Nicotinate D-ribonucleotide <=> Nicotinate. Nicotinate D-ribonucleotide + Diphosphate + ADP + Orthophosphate <=> Nicotinate + 5-Phospho-alpha-D-ribose 1-diphosphate + ATP + H2O + H+ (R01724, EC 6.3.4.21). Catalysed by nicotinate phosphoribosyltransferase: NA23_05445.
* Nicotinate D-ribonucleotide => Nicotinate D-ribonucleoside. Nicotinate D-ribonucleotide + H2O <=> Nicotinate D-ribonucleoside + Orthophosphate (R03346, EC 3.1.3.5). Catalysed by 5'/3'-nucleotidase: surE (NA23_06480); 5'-nucleotidase / UDP-sugar diphosphatase: NA23_04490.
* Nicotinate D-ribonucleoside <=> Nicotinate. Nicotinate D-ribonucleoside + Orthophosphate <=> Nicotinate + alpha-D-Ribose 1-phosphate + H+ (R02295, EC 2.4.2.1). Catalysed by purine-nucleoside phosphorylase: NA23_00965, NA23_03805.
* Deamino-NAD+ => Nicotinate D-ribonucleotide. Deamino-NAD+ + H2O <=> AMP + Nicotinate D-ribonucleotide (R03004, EC 3.6.1.9). Catalysed by nucleoside triphosphate diphosphatase: mazG (NA23_06390).
* Nicotinamide => Nicotinate. Nicotinamide + H2O <=> Nicotinate + Ammonia (R01268, EC 3.5.1.19). Catalysed by nicotinamidase/pyrazinamidase: NA23_04480.
* NAD+ => Nicotinamide D-ribonucleotide. NAD+ + H2O <=> AMP + Nicotinamide D-ribonucleotide (R00103, EC 3.6.1.9). Catalysed by nucleoside triphosphate diphosphatase: mazG.
* Nicotinamide D-ribonucleotide <=> NAD+. ATP + Nicotinamide D-ribonucleotide <=> Diphosphate + NAD+ (R00137, EC 2.7.7.18). Catalysed by nicotinate-nucleotide adenylyltransferase: nadD.
* NAD+ => NADP+. ATP + NAD+ <=> ADP + NADP+ (R00104, EC 2.7.1.23). Catalysed by NAD+ kinase: NA23_02270.
* NAD+ => Nicotinamide. NAD+ + Histone N6-acetyl-L-lysine + H2O <=> Nicotinamide + Histone-L-lysine + O-Acetyl-ADP-ribose + H+ (R10633, EC 2.3.1.286). Catalysed by NAD-dependent protein deacetylase/lipoamidase: NA23_02785.
* NAD+ => Nicotinamide. NAD+ + Protein N6-acetyl-L-lysine + H2O <=> Nicotinamide + Protein lysine + O-Acetyl-ADP-ribose + H+ (R10634, EC 2.3.1.286). Catalysed by NAD-dependent protein deacetylase/lipoamidase: NA23_02785.
* Nicotinamide D-ribonucleotide => Nicotinamide-beta-riboside. Nicotinamide D-ribonucleotide + H2O <=> Nicotinamide-beta-riboside + Orthophosphate (R02323, EC 3.1.3.5). Catalysed by 5'/3'-nucleotidase: surE; 5'-nucleotidase / UDP-sugar diphosphatase: NA23_04490.
* Nicotinamide-beta-riboside <=> Nicotinamide. Nicotinamide-beta-riboside + Orthophosphate <=> Nicotinamide + alpha-D-Ribose 1-phosphate (R02294, EC 2.4.2.1). Catalysed by purine-nucleoside phosphorylase: NA23_00965, NA23_03805.

Modules complete in this genome
* NAD biosynthesis, aspartate => quinolinate => NAD (M00115)
